A KEGG organism pathway
Organism: Thalassobaculum sp. OXR-137 (Prokaryotes > Bacteria > Alphaproteobacteria > Thalassobaculum)
Projected from a reference pathway through KEGG orthologs, so not all of it need apply to this organism.

## Reaction sequence 1
1. Acetyl-CoA + Oxaloacetate <=> Citrate. Citrate + CoA <=> Acetyl-CoA + H2O + Oxaloacetate (R00351, EC 2.3.3.1). Catalysed by citrate synthase: T8K17_15260, T8K17_16605.
2. Citrate <=> Isocitrate. Citrate <=> cis-Aconitate + H2O (R01325, EC 4.2.1.3). Catalysed by aconitate hydratase: acnA (T8K17_07600). Then: Isocitrate <=> cis-Aconitate + H2O (R01900, EC 4.2.1.3). Catalysed by aconitate hydratase: acnA. Alternatively: Citrate <=> Isocitrate (R01324, EC 4.2.1.3). Catalysed by aconitate hydratase: acnA.
3. Isocitrate => 2-Oxoglutarate. Isocitrate + NADP+ <=> Oxalosuccinate + NADPH + H+ (R01899, EC 1.1.1.42). Catalysed by isocitrate dehydrogenase: T8K17_19705. Then: Oxalosuccinate <=> 2-Oxoglutarate + CO2 (R00268, EC 1.1.1.42). Catalysed by isocitrate dehydrogenase: T8K17_19705. Alternatively: Isocitrate + NADP+ <=> 2-Oxoglutarate + CO2 + NADPH + H+ (R00267, EC 1.1.1.42). Catalysed by isocitrate dehydrogenase: T8K17_19705.
4. 2-Oxoglutarate + Enzyme N6-(lipoyl)lysine => [Dihydrolipoyllysine-residue succinyltransferase] S-succinyldihydrolipoyllysine. 2-Oxoglutarate + Thiamin diphosphate <=> 3-Carboxy-1-hydroxypropyl-ThPP + CO2 (R00621, EC 1.2.4.2). Catalysed by 2-oxoglutarate dehydrogenase E1 component: T8K17_04640, T8K17_24390. Then: 3-Carboxy-1-hydroxypropyl-ThPP + Enzyme N6-(lipoyl)lysine <=> [Dihydrolipoyllysine-residue succinyltransferase] S-succinyldihydrolipoyllysine + Thiamin diphosphate (R03316, EC 1.2.4.2). Catalysed by 2-oxoglutarate dehydrogenase E1 component: T8K17_04640, T8K17_24390. Alternatively: 2-Oxoglutarate + Enzyme N6-(lipoyl)lysine <=> [Dihydrolipoyllysine-residue succinyltransferase] S-succinyldihydrolipoyllysine + CO2 (R01700, EC 1.2.4.2). Catalysed by 2-oxoglutarate dehydrogenase E1 component: T8K17_04640, T8K17_24390.
5. [Dihydrolipoyllysine-residue succinyltransferase] S-succinyldihydrolipoyllysine <=> Succinyl-CoA + Enzyme N6-(dihydrolipoyl)lysine. Succinyl-CoA + Enzyme N6-(dihydrolipoyl)lysine <=> CoA + [Dihydrolipoyllysine-residue succinyltransferase] S-succinyldihydrolipoyllysine (R02570, EC 2.3.1.61). Catalysed by 2-oxoglutarate dehydrogenase E2 component (dihydrolipoamide succinyltransferase): odhB (T8K17_04645).
6. Enzyme N6-(dihydrolipoyl)lysine <=> Enzyme N6-(lipoyl)lysine. Enzyme N6-(dihydrolipoyl)lysine + NAD+ <=> Enzyme N6-(lipoyl)lysine + NADH + H+ (R07618, EC 1.8.1.4). Catalysed by dihydrolipoyl dehydrogenase: lpdA (T8K17_04650), lpdA (T8K17_18605), lpdA (T8K17_21075).
7. Succinyl-CoA <=> Succinate. ATP + Succinate + CoA <=> ADP + Orthophosphate + Succinyl-CoA (R00405, EC 6.2.1.5). Catalysed by succinyl-CoA synthetase alpha subunit: sucD (T8K17_04635); succinyl-CoA synthetase beta subunit: sucC (T8K17_04630).
8. Succinate <=> Fumarate. Quinone + Succinate <=> Hydroquinone + Fumarate (R02164, EC 1.3.5.1). Catalysed by succinate dehydrogenase flavoprotein subunit: sdhA (T8K17_04415); succinate dehydrogenase iron-sulfur subunit: T8K17_04410; succinate dehydrogenase cytochrome b subunit: sdhC (T8K17_04425); succinate dehydrogenase membrane anchor subunit: sdhD (T8K17_04420).
9. Fumarate <=> (S)-Malate. (S)-Malate <=> Fumarate + H2O (R01082, EC 4.2.1.2). Catalysed by fumarate hydratase, class I: T8K17_00655; fumarate hydratase, class II: fumC (T8K17_14395).
10. (S)-Malate <=> Oxaloacetate. (S)-Malate + NAD+ <=> Oxaloacetate + NADH + H+ (R00342, EC 1.1.1.37). Catalysed by malate dehydrogenase: mdh (T8K17_04625).

## Reaction sequence 2
1. Pyruvate + Thiamin diphosphate => 2-(alpha-Hydroxyethyl)thiamine diphosphate. Pyruvate + Thiamin diphosphate <=> 2-(alpha-Hydroxyethyl)thiamine diphosphate + CO2 (R00014, EC 1.2.4.1). Catalysed by pyruvate dehydrogenase E1 component subunit alpha: pdhA (T8K17_18620); pyruvate dehydrogenase E1 component subunit beta: T8K17_18615; pyruvate dehydrogenase E1 component: T8K17_21025.
2. 2-(alpha-Hydroxyethyl)thiamine diphosphate + Enzyme N6-(lipoyl)lysine <=> [Dihydrolipoyllysine-residue acetyltransferase] S-acetyldihydrolipoyllysine + Thiamin diphosphate (R03270, EC 1.2.4.1). Catalysed by pyruvate dehydrogenase E1 component subunit alpha: pdhA; pyruvate dehydrogenase E1 component subunit beta: T8K17_18615; pyruvate dehydrogenase E1 component: T8K17_21025.
3. [Dihydrolipoyllysine-residue acetyltransferase] S-acetyldihydrolipoyllysine <=> Acetyl-CoA + Enzyme N6-(dihydrolipoyl)lysine. Acetyl-CoA + Enzyme N6-(dihydrolipoyl)lysine <=> CoA + [Dihydrolipoyllysine-residue acetyltransferase] S-acetyldihydrolipoyllysine (R02569, EC 2.3.1.12). Catalysed by pyruvate dehydrogenase E2 component (dihydrolipoyllysine-residue acetyltransferase): T8K17_18610.
  Alternative to steps 1-3: Pyruvate => Acetyl-CoA. Pyruvate + CoA + NAD+ <=> Acetyl-CoA + CO2 + NADH + H+ (R00209, EC 1.2.1.104). Catalysed by pyruvate dehydrogenase E1 component subunit alpha: pdhA; pyruvate dehydrogenase E1 component subunit beta: T8K17_18615; pyruvate dehydrogenase E1 component: T8K17_21025; dihydrolipoyl dehydrogenase: lpdA; pyruvate dehydrogenase E2 component (dihydrolipoyllysine-residue acetyltransferase): T8K17_18610.
4. Enzyme N6-(dihydrolipoyl)lysine <=> Enzyme N6-(lipoyl)lysine. Reaction R07618 (lpdA), as in step 6 of reaction sequence 1.

## Further reactions
  Oxaloacetate => Phosphoenolpyruvate. ATP + Oxaloacetate <=> ADP + Phosphoenolpyruvate + CO2 (R00341, EC 4.1.1.49). Catalysed by phosphoenolpyruvate carboxykinase (ATP): T8K17_04595.

The pathway described above: Citrate cycle (TCA cycle) - Thalassobaculum sp. OXR-137
KEGG pathway thar00020
Class: Metabolism > Carbohydrate metabolism

The citrate cycle (TCA cycle, Krebs cycle) is an important aerobic pathway for the final steps of the oxidation of carbohydrates and fatty acids. The cycle starts with acetyl-CoA, the activated form of acetate, derived from glycolysis and pyruvate oxidation for carbohydrates and from beta oxidation of fatty acids. The two-carbon acetyl group in acetyl-CoA is transferred to the four-carbon compound of oxaloacetate to form the six-carbon compound of citrate. In a series of reactions two carbons in citrate are oxidized to CO2 and the reaction pathway supplies NADH for use in the oxidative phosphorylation and other metabolic processes. The pathway also supplies important precursor metabolites including 2-oxoglutarate. At the end of the cycle the remaining four-carbon part is transformed back to oxaloacetate. According to the genome sequence data, many organisms seem to lack genes for the full cycle, but contain genes for specific segments.

## Modules complete in this genome
  Citrate cycle, first carbon oxidation, oxaloacetate => 2-oxoglutarate (M00010)
  Citrate cycle, second carbon oxidation, 2-oxoglutarate => oxaloacetate (M00011)
  Gluconeogenesis, oxaloacetate => fructose-6P (M00003)
  Citrate cycle (TCA cycle, Krebs cycle) (M00009)
  Pyruvate oxidation, pyruvate => acetyl-CoA (M00307)
